Organism: Bacterioplanes sanyensis NV9, genome GCF_002237535.1 (Gammaproteobacteria); 4 of 6 orthologous groups of one pathway present.

- PpsA, Phosphoenolpyruvate synthase/pyruvate phosphate dikinase (COG0574; EC 2.7.9.1;EC 2.7.9.2): CHH28_RS14965 (WP_094061066.1, 789 aa)
- PckA, Phosphoenolpyruvate carboxykinase, ATP-dependent (COG1866; EC 4.1.1.49): CHH28_RS03475 (WP_094058999.1, 512 aa)
- Fbp, Fructose-1,6-bisphosphatase (COG0158; EC 3.1.3.11): CHH28_RS08045 (WP_094059819.1, 322 aa)
- SuhB, Archaeal fructose-1,6-bisphosphatase (COG0483; EC 3.1.3.11): CHH28_RS11255 (WP_157729888.1, 259 aa)
Not found in this genome: PckG (COG1274), FbpC (COG3855)

Pathway or system: Gluconeogenesis.
